Pathway: ABC transporters - Hyphomicrobium denitrificans ATCC 51888
KEGG pathway hdn02010
Organism: Hyphomicrobium denitrificans ATCC 51888 (Prokaryotes > Bacteria > Alphaproteobacteria > Hyphomicrobium)
Derived from the reference map by orthology, which does not show that the pathway is active here.
Class: Environmental Information Processing > Membrane transport

The ATP-binding cassette (ABC) transporters form one of the largest known protein families, and are widespread in bacteria, archaea, and eukaryotes. They couple ATP hydrolysis to active transport of a wide variety of substrates such as ions, sugars, lipids, sterols, peptides, proteins, and drugs. The structure of a prokaryotic ABC transporter usually consists of three components; typically two integral membrane proteins each having six transmembrane segments, two peripheral proteins that bind and hydrolyze ATP, and a periplasmic (or lipoprotein) substrate-binding protein. Many of the genes for the three components form operons as in fact observed in many bacterial and archaeal genomes. On the other hand, in a typical eukaryotic ABC transporter, the membrane spanning protein and the ATP-binding protein are fused, forming a multi-domain protein with the membrane-spanning domain (MSD) and the nucleotide-binding domain (NBD).

Interactions and regulation (reference wiring, genes placed by orthology)
- Key: -> activation, -| inhibition, => induced expression, =| repressed expression, --- binding, -+- dissociation, ..> indirect effect, -/- lost interaction, ... state change.
- Sulfate/Thiosulfate is linked to the complex of Hden_2673 [cysA] + Hden_2674 [cysW] + Hden_2675 [cysU] + Hden_0756 [cysP] (relation type not given)
- Orthophosphate is linked to the complex of Hden_0297 [pstB] + Hden_0298 [pstA] + Hden_0299 [pstC] + Hden_0300 [pstS] (relation type not given)
- Molybdate is linked to the complex of Hden_0465 [modC] + Hden_0464 [modB] + Hden_0463 [modA] (relation type not given)
- L-Amino acid is linked to Hden_1083 [aapJ] (relation type not given)
- Lipoprotein is linked to the complex of Hden_1922 [lolD] + Hden_1923 [lolC_E_F] (relation type not given)
- Putrescine is linked to the complex of Hden_1428 [potI] + Hden_1426 [potG] + Hden_1425 [potF] + Hden_1427 [potH] (relation type not given)
- Lipopolysaccharide is linked to the complex of Hden_0398 [lptB] + Hden_1701 [lptG] + Hden_1700 [lptF] (relation type not given)
- Heme is linked to the complex of Hden_3252 [ccmA] + Hden_3251 [ccmB] + Hden_3249 [ccmC] (relation type not given)
- L-Valine/L-Leucine/L-Isoleucine is linked to Hden_0078 [livK]/Hden_0532 [livK]/Hden_2819 [livK] (relation type not given)
- Urea is linked to the complex of Hden_2813 [urtE] + Hden_2814 [urtD] + Hden_2815 [urtC] + Hden_2816 [urtB] + Hden_2817 [urtA] (relation type not given)
- Phospholipid is linked to Hden_0485 [mlaC]/Hden_1805 [mlaC] (relation type not given)
- Zinc cation is linked to the complex of Hden_2782 [znuC] + Hden_2781 [znuB] + Hden_0294 [znuA] (relation type not given)

Genes
- Hden_0756: sulfate ABC transporter, periplasmic sulfate-binding protein [K02048]
- Hden_2679: sulfate ABC transporter, periplasmic sulfate-binding protein [K23163]
- Hden_2675: sulfate ABC transporter, inner membrane subunit CysT [K02046]
- Hden_2674: sulfate ABC transporter, inner membrane subunit CysW [K02047]
- Hden_2673: sulfate ABC transporter, ATPase subunit [K02045; EC 7.3.2.3]
- Hden_0463: molybdenum ABC transporter, periplasmic molybdate-binding protein [K02020]
- Hden_0464: molybdate ABC transporter, inner membrane subunit [K02018]
- Hden_0465: ABC transporter related protein [K02017; EC 7.3.2.5]
- Hden_1425: extracellular solute-binding protein family 1 [K11073]
- Hden_1428: binding-protein-dependent transport systems inner membrane component [K11074]
- Hden_1427: binding-protein-dependent transport systems inner membrane component [K11075]
- Hden_1426: spermidine/putrescine ABC transporter ATPase subunit [K11076; EC 7.6.2.16]
- Hden_0485: hopanoid biosynthesis associated membrane protein HpnM [K07323]
- Hden_1805: toluene tolerance family protein [K07323]
- Hden_0300: phosphate ABC transporter, periplasmic phosphate-binding protein [K02040]
- Hden_0299: phosphate ABC transporter, inner membrane subunit PstC [K02037]
- Hden_0298: phosphate ABC transporter, inner membrane subunit PstA [K02038]
- Hden_0297: phosphate ABC transporter, ATPase subunit [K02036; EC 7.3.2.1]
- Hden_1083: extracellular solute-binding protein family 3 [K09969]
- Hden_0078: ABC transporter periplasmic substrate-binding protein [K01999]
- Hden_0532: ABC transporter periplasmic substrate-binding protein [K01999]
- Hden_2819: Extracellular ligand-binding receptor [K01999]
- Hden_2817: conserved hypothetical protein [K11959]
- Hden_2816: inner-membrane translocator [K11960]
- Hden_2815: urea ABC transporter, permease protein UrtC [K11961]
- Hden_2814: urea ABC transporter, ATP-binding protein UrtD [K11962]
- Hden_2813: urea ABC transporter, ATP-binding protein UrtE [K11963]
- Hden_2734: extracellular solute-binding protein family 5 [K13893]
- Hden_2735: extracellular solute-binding protein family 5 [K13893]
- Hden_2736: binding-protein-dependent transport systems inner membrane component [K13894]
- Hden_2737: binding-protein-dependent transport systems inner membrane component [K13895]
- Hden_2738: ABC transporter related protein [K13896]
- Hden_0294: periplasmic solute binding protein [K09815]
- Hden_2781: ABC-3 protein [K09816]
- Hden_2782: ABC transporter related protein [K09817; EC 7.2.2.20]
- Hden_1923: lipoprotein releasing system, transmembrane protein, LolC/E family [K09808]
- Hden_1922: ABC transporter related protein [K09810; EC 7.6.2.-]
- Hden_3248: heme exporter protein CcmD [K02196]
- Hden_3249: heme exporter protein CcmC [K02195]
- Hden_3251: heme exporter protein CcmB [K02194]
- Hden_3252: heme exporter protein CcmA [K02193; EC 7.6.2.5]
- Hden_1700: permease YjgP/YjgQ family protein [K07091]
- Hden_1701: permease YjgP/YjgQ family protein [K11720]
- Hden_0398: ABC transporter related protein [K06861; EC 7.5.2.5]
- Hden_1879: copper ABC transporter, permease protein NosY [K19341]
- Hden_1880: ABC transporter related protein [K19340]
- Hden_2756: Cell division protein-like protein [K09811]
- Hden_2755: cell division ATP-binding protein FtsE [K09812]
- Hden_0500: ABC transporter related protein [K11085; EC 7.5.2.6]
- Hden_2085: ABC transporter related protein [K24821]
- Hden_2531: ABC transporter related protein [K18893]
